Metabolic network bigg_iJN1463 of Pseudomonas putida (strain ATCC 47054 / DSM 6125 / CFBP 8728 / NCIMB 11950 / KT2440): one group of reactions.

- Ferroxidase (FEROpp): 4 Fe(2+) + 4 H(+) + O2 => 4 Fe(3+) + 2 H2O [periplasmic space]. Genes: PP_5380 or PP_2205 or PP_1082

Group: Oxidoreductases: oxidizing metal ions (EC 1.16)
